One subsystem of EMBL GEMs Mycobacterium kyorinense E861, a genome-scale metabolic model of Mycobacterium kyorinense E861: 3 reactions.
The model file names no subsystems; reactions are grouped by the subsystem or pathway that their identifiers have in BiGG, VMH, KEGG or MetaCyc, so a group may be only a fragment of its pathway.

reaction | equation | compartment | EC | gene rule | PMID
Galactose 1 phosphate uridylyltransferase | Alpha-D-Galactose 1-phosphate + H+ + UTP ⇌ Diphosphate + UDPgalactose | cytosol | 2.7.7.64 | - | -
Beta-glucuronidase (tryptophanyl) | H2O + Tryptophanyl-beta-D-glucuronide → D-Glucuronate + H+ + L-Tryptophan | cytosol | - | - | -
Glucuronosyltransferase (tryptophanyl) | L-Tryptophan + UDP-D-glucuronate ⇌ UDP + Tryptophanyl-beta-D-glucuronide | cytosol | - | - | -

Subsystem: Galactose metabolism